# Thermocaproicibacter melissae MDTJ8

Carbohydrate-active enzymes of this genome, by CAZy family (locus or protein name [GenBank protein]).
Taxonomy ID: 2966552
Lineage: cellular organisms; Bacteria; Bacillati; Bacillota; Clostridia; Eubacteriales; Oscillospiraceae; Thermocaproicibacter
Glycoside Hydrolases (GH) in 44 proteins; GlycosylTransferases (GT) in 29 proteins; Carbohydrate Esterases (CE) in 5 proteins; Carbohydrate-Binding Modules (CBM) in 10 proteins

GH2
  NOG13_00780 [WBY64284.1]
  NOG13_03410 [WBY64752.1]
GH3
  NOG13_08400 [WBY63966.1]
  NOG13_05185 [WBY63371.1]
  NOG13_01820 (fragment) [WBY64474.1]
  NOG13_06340 [WBY63589.1]
GH8
  NOG13_05365 [WBY63402.1]
GH13
  NOG13_05940 (GtfA) [WBY63516.1]
  NOG13_06030 [WBY63529.1]
  NOG13_09175 [WBY64100.1]
  NOG13_09170 [WBY64099.1]
GH18
  NOG13_08430 [WBY63972.1]
  NOG13_05205 (fragment) [WBY65042.1]
  NOG13_08425 [WBY63971.1]
GH20
  NOG13_08435 [WBY63973.1]
GH23
  NOG13_05800 [WBY63488.1]
  NOG13_00680 [WBY64266.1]
  NOG13_03050 [WBY64688.1]
GH25
  NOG13_02995 [WBY64677.1]
  NOG13_00230 [WBY64181.1]
GH25+CBM50+CBM50+CBM50+CBM50
  NOG13_08880 [WBY64051.1]
GH27
  NOG13_07175 [WBY63745.1]
GH29
  NOG13_08410 [WBY63968.1]
GH33
  NOG13_01940 [WBY64498.1]
GH36
  NOG13_00225 [WBY64180.1]
GH38
  NOG13_08405 [WBY63967.1]
GH39
  NOG13_07825 [WBY63864.1]
GH43
  NOG13_03420 [WBY65023.1]
GH43+CBM91
  NOG13_05755 [WBY63479.1]
GH51
  NOG13_00710 [WBY64270.1]
  NOG13_07820 [WBY63863.1]
  NOG13_06235 [WBY63569.1]
  NOG13_08265 [WBY63942.1]
GH67
  NOG13_07420 [WBY65055.1]
GH77
  NOG13_07120 (MalQ) [WBY63734.1]
GH94
  NOG13_08715 [WBY64020.1]
  NOG13_06825 [WBY63677.1]
GH95
  NOG13_08075 [WBY63910.1]
GH130
  NOG13_02065 [WBY64514.1]
  NOG13_08445 [WBY65064.1]
GH146
  NOG13_07180 [WBY63746.1]
GT2
  NOG13_01885 [WBY64487.1]
  NOG13_00900 [WBY64305.1]
  NOG13_06445 [WBY63609.1]
  NOG13_02670 [WBY64618.1]
  NOG13_08035 (fragment) [WBY63903.1]
  NOG13_00895 [WBY64304.1]
  NOG13_04645 (fragment) [WBY64983.1]
GT4
  NOG13_04890 [WBY63320.1]
  NOG13_01825 [WBY64475.1]
  NOG13_09305 [WBY64124.1]
  NOG13_01890 [WBY64488.1]
  NOG13_06685 [WBY63651.1]
  NOG13_00240 [WBY64183.1]
  NOG13_04865 [WBY63315.1]
  NOG13_02055 [WBY64512.1]
  NOG13_02665 [WBY64617.1]
GT5
  NOG13_08295 (GlgA) [WBY63948.1]
GT28
  NOG13_02400 (MurG) [WBY64576.1]
  NOG13_08045 [WBY63905.1]
  NOG13_07025 [WBY63715.1]
GT35
  NOG13_07125 [WBY63735.1]
GT51
  NOG13_08510 [WBY63986.1]
GT119
  NOG13_01150 [WBY64351.1]
  NOG13_02395 (FtsW) [WBY64575.1]
  NOG13_03530 [WBY64774.1]
GT134+GT4
  NOG13_01875 (WzY) [WBY64485.1]
GTnc
  NOG13_04680 (fragment) [WBY64989.1]
  NOG13_04885 [WBY63319.1]
CE4
  NOG13_06655 [WBY63645.1]
  NOG13_06865 (fragment) [WBY63685.1]
  NOG13_06940 (fragment) [WBY63700.1]
CE9
  NOG13_01900 (NagA) [WBY64490.1]
CE20
  NOG13_07415 [WBY63790.1]
CBM22+GH10+CBMnc+CBM9
  NOG13_01145 [WBY64350.1]
CBM48+GH13
  NOG13_07095 (PulA) [WBY63729.1]
CBM50
  NOG13_07380 [WBY63784.1]
  NOG13_07680 [WBY63839.1]
  NOG13_03685 [WBY64804.1]
CBM50+CBM50+CBM50+GH18
  NOG13_01980 [WBY64506.1]